Organism: Amazona collaria. Proteins placed by automatic annotation (unreviewed entries).

Sub-pathway: L-alanine and anthranilate from L-kynurenine
Step 1 of 1: kynureninase (EC 3.7.1.3). Genes: KYNU (A0A8B9GKP9)
  3-hydroxy-L-kynurenine + H2O = 3-hydroxyanthranilate + L-alanine + H(+) [RHEA:25143]
  L-kynurenine + H2O = anthranilate + L-alanine + H(+) [RHEA:16813]

Sub-pathway: kynurenate from L-kynurenine
Step 1 of 2: kynurenine--oxoglutarate transaminase (EC 2.6.1.7); cysteine-S-conjugate beta-lyase (EC 4.4.1.13); kynurenine--glyoxylate transaminase (EC 2.6.1.63). Genes: ENSACOG00000006696.1 (A0A8B9FHR4)
  L-kynurenine + 2-oxoglutarate = kynurenate + L-glutamate + H2O [RHEA:65560]
  an S-substituted L-cysteine + H2O = a thiol + pyruvate + NH4(+) [RHEA:18121]
  L-kynurenine + glyoxylate = kynurenate + glycine + H2O [RHEA:65896]
  3-hydroxy-L-kynurenine + glyoxylate = xanthurenate + glycine + H2O [RHEA:65900]

Pathway: L-kynurenine degradation (amino-acid degradation) in Amazona collaria.
